Phosphatidylethanolamine biosynthesis in Nicator chloris

Class: Phospholipid metabolism. Proteins placed by automatic annotation (unreviewed entries).

Other members. Genes: Pcyt2 (NICCHL_R00158, A0A852HVD4), Pisd (NICCHL_R13126, A0A852HW25)
